Organism: Eucalyptus grandis
Source: MapMan bin assignment (PLAZA 5.0)

Genes assigned to this bin (3):
- LOC104443833 (E3 ubiquitin-protein ligase RHA1B)
- LOC104442121 (E3 ubiquitin-protein ligase RHA1B)
- LOC104441726 (E3 ubiquitin-protein ligase RHA1B)

MapMan bin: Protein homeostasis > ubiquitin-proteasome system > ubiquitin-fold protein conjugation > ubiquitin conjugation (ubiquitylation) > ubiquitin-ligase E3 activities > RING-domain E3 ligase activities > RING-H2-class ligase activities > ubiquitin protein ligase (BRH)
Identifier: 19.2.2.1.4.3.3.8
Parent bin: Protein homeostasis > ubiquitin-proteasome system > ubiquitin-fold protein conjugation > ubiquitin conjugation (ubiquitylation) > ubiquitin-ligase E3 activities > RING-domain E3 ligase activities > RING-H2-class ligase activities
